A KEGG organism pathway
Organism: Streptomyces tirandamycinicus (Prokaryotes > Bacteria > Actinomycetota > Streptomyces)
The steps and any description are KEGG's general ones. This genome's genes are matched to them by orthology.

Reaction sequence 1
Step 1: beta-D-Glucose 6-phosphate => D-Glucono-1,5-lactone 6-phosphate. beta-D-Glucose 6-phosphate + NADP+ <=> D-Glucono-1,5-lactone 6-phosphate + NADPH + H+ (R02736, EC 1.1.1.363, 1.1.1.49). Catalysed by glucose-6-phosphate 1-dehydrogenase: DDW44_02885, zwf (DDW44_24675). Alternatively: beta-D-Glucose 6-phosphate + NAD+ <=> D-Glucono-1,5-lactone 6-phosphate + NADH + H+ (R10907, EC 1.1.1.363). Catalysed by glucose-6-phosphate 1-dehydrogenase: DDW44_02885, zwf.
Step 2: D-Glucono-1,5-lactone 6-phosphate => 6-Phospho-D-gluconate. D-Glucono-1,5-lactone 6-phosphate + H2O <=> 6-Phospho-D-gluconate (R02035, EC 3.1.1.31). Catalysed by 6-phosphogluconolactonase: pgl (DDW44_02895).
Step 3: 6-Phospho-D-gluconate => D-Ribulose 5-phosphate. 6-Phospho-D-gluconate + NADP+ <=> D-Ribulose 5-phosphate + CO2 + NADPH + H+ (R01528, EC 1.1.1.44). Catalysed by 6-phosphogluconate dehydrogenase: gnd (DDW44_15095), gnd (DDW44_24670), DDW44_28260. Alternatively: 6-Phospho-D-gluconate + NAD+ <=> D-Ribulose 5-phosphate + CO2 + NADH + H+ (R10221, EC 1.1.1.343). Catalysed by 6-phosphogluconate dehydrogenase: gnd, DDW44_28260.
Step 4: D-Ribulose 5-phosphate <=> D-Xylulose 5-phosphate (R01529, EC 5.1.3.1). Catalysed by ribulose-phosphate 3-epimerase: rpe (DDW44_11335).
Step 5: From the product of step 3: D-Ribulose 5-phosphate <=> D-Ribose 5-phosphate. D-Ribose 5-phosphate <=> D-Ribulose 5-phosphate (R01056, EC 5.3.1.6). Catalysed by ribose 5-phosphate isomerase B: DDW44_08445.
Step 6: D-Ribose 5-phosphate + D-Xylulose 5-phosphate <=> Sedoheptulose 7-phosphate + D-Glyceraldehyde 3-phosphate. Sedoheptulose 7-phosphate + D-Glyceraldehyde 3-phosphate <=> D-Ribose 5-phosphate + D-Xylulose 5-phosphate (R01641, EC 2.2.1.1). Catalysed by transketolase: DDW44_02875, tkt (DDW44_24665), DDW44_27470, DDW44_29365.
Step 7: Sedoheptulose 7-phosphate + D-Glyceraldehyde 3-phosphate <=> D-Erythrose 4-phosphate + D-Fructose 6-phosphate (R08575, EC 2.2.1.2). Catalysed by transaldolase: tal (DDW44_02880).
Step 8: D-Erythrose 4-phosphate + D-Xylulose 5-phosphate <=> D-Fructose 6-phosphate + D-Glyceraldehyde 3-phosphate. D-Fructose 6-phosphate + D-Glyceraldehyde 3-phosphate <=> D-Erythrose 4-phosphate + D-Xylulose 5-phosphate (R01067, EC 2.2.1.1). Catalysed by transketolase: DDW44_02875, tkt, DDW44_27470, DDW44_29365.
Step 9: D-Fructose 6-phosphate <=> alpha-D-Glucose 6-phosphate. alpha-D-Glucose 6-phosphate <=> D-Fructose 6-phosphate (R13199, EC 5.3.1.9). Catalysed by glucose-6-phosphate isomerase: DDW44_02920.
Step 10: alpha-D-Glucose 6-phosphate <=> beta-D-Glucose 6-phosphate (R02739, EC 5.3.1.9). Catalysed by glucose-6-phosphate isomerase: DDW44_02920.

Reaction sequence 2 (genes listed for only part of it)
Step 1: D-Ribulose 5-phosphate + Formaldehyde <=> D-arabino-Hex-3-ulose 6-phosphate. Reaction R05338. No gene is listed for this step.
Step 2: D-arabino-Hex-3-ulose 6-phosphate <=> D-Fructose 6-phosphate. Reaction R05339. No gene is listed for this step.
Step 3: D-Fructose 6-phosphate => D-Fructose 1,6-bisphosphate. ATP + D-Fructose 6-phosphate <=> ADP + D-Fructose 1,6-bisphosphate (R00756, EC 2.7.1.11). Catalysed by ATP-dependent phosphofructokinase / diphosphate-dependent phosphofructokinase: DDW44_01695, DDW44_03915, DDW44_21290.
Step 4: D-Fructose 1,6-bisphosphate <=> D-Glyceraldehyde 3-phosphate. D-Fructose 1,6-bisphosphate <=> Glycerone phosphate + D-Glyceraldehyde 3-phosphate (R01068, EC 4.1.2.13). Catalysed by fructose-bisphosphate aldolase, class II: DDW44_00785, DDW44_05435.

Further reactions
* D-Ribose 5-phosphate <=> 5-Phospho-alpha-D-ribose 1-diphosphate. ATP + D-Ribose 5-phosphate <=> AMP + 5-Phospho-alpha-D-ribose 1-diphosphate (R01049, EC 2.7.6.1). Catalysed by ribose-phosphate pyrophosphokinase: DDW44_12060.
* D-Fructose 6-phosphate <=> D-Fructose 1,6-bisphosphate. Diphosphate + D-Fructose 6-phosphate <=> Orthophosphate + D-Fructose 1,6-bisphosphate (R00764, EC 2.7.1.90). Catalysed by ATP-dependent phosphofructokinase / diphosphate-dependent phosphofructokinase: DDW44_01695, DDW44_03915, DDW44_21290.
* D-Fructose 1,6-bisphosphate => D-Fructose 6-phosphate. D-Fructose 1,6-bisphosphate + H2O <=> D-Fructose 6-phosphate + Orthophosphate (R00762, EC 3.1.3.11). Catalysed by fructose-1,6-bisphosphatase II: glpX (DDW44_19635).
* alpha-D-Glucose 6-phosphate <=> beta-D-Fructose 6-phosphate (R02740, EC 5.3.1.9). Catalysed by glucose-6-phosphate isomerase: DDW44_02920.
* D-Gluconic acid => 6-Phospho-D-gluconate. ATP + D-Gluconic acid <=> ADP + 6-Phospho-D-gluconate (R01737, EC 2.7.1.12). Catalysed by gluconokinase: DDW44_02460.
* D-Ribose <=> D-Ribose 5-phosphate. ATP + D-Ribose <=> ADP + D-Ribose 5-phosphate (R01051, EC 2.7.1.15). Catalysed by ribokinase: DDW44_30300.
* alpha-D-Ribose 1-phosphate <=> D-Ribose 5-phosphate (R01057, EC 5.4.2.2). Catalysed by phosphoglucomutase: DDW44_29105.
* beta-D-Glucose <=> D-Glucono-1,5-lactone. beta-D-Glucose + NAD+ <=> D-Glucono-1,5-lactone + NADH + H+ (R01520, EC 1.1.1.47). Catalysed by glucose 1-dehydrogenase: DDW44_26075.
* beta-D-Glucose <=> D-Glucono-1,5-lactone. beta-D-Glucose + NADP+ <=> D-Glucono-1,5-lactone + NADPH + H+ (R01521, EC 1.1.1.47). Catalysed by glucose 1-dehydrogenase: DDW44_26075.
* 2-Deoxy-D-ribose 5-phosphate <=> D-Glyceraldehyde 3-phosphate. 2-Deoxy-D-ribose 5-phosphate <=> D-Glyceraldehyde 3-phosphate + Acetaldehyde (R01066, EC 4.1.2.4). Catalysed by deoxyribose-phosphate aldolase: deoC (DDW44_18990).
* Deoxyribose <=> 2-Deoxy-D-ribose 5-phosphate. 2-Deoxy-D-ribose 5-phosphate + ADP <=> Deoxyribose + ATP (R02750, EC 2.7.1.15). Catalysed by ribokinase: DDW44_30300.

Name of this pathway: Pentose phosphate pathway - Streptomyces tirandamycinicus
KEGG pathway stir00030
Class: Metabolism > Carbohydrate metabolism

Modules complete in this genome
* Pentose phosphate pathway (Pentose phosphate cycle) (M00004)
* PRPP biosynthesis, ribose-5P => PRPP (M00005)
* Pentose phosphate pathway, oxidative phase, glucose-6P => ribulose-5P (M00006)
* Pentose phosphate pathway, non-oxidative phase, fructose-6P => ribose-5P (M00007)
